A KEGG organism pathway
Organism: Tomitella fengzijianii (Prokaryotes > Bacteria > Actinomycetota > Tomitella)
The steps and any description are KEGG's general ones. This genome's genes are matched to them by orthology.

[Reactions]
- L-Methionine => S-Adenosyl-L-methionine. Orthophosphate + Diphosphate + S-Adenosyl-L-methionine <=> ATP + L-Methionine + H2O (R00177, EC 2.5.1.6). Catalysed by S-adenosylmethionine synthetase: FO059_09115.
- cis-beta-D-Glucosyl-2-hydroxycinnamate => cis-2-Hydroxycinnamate. cis-beta-D-Glucosyl-2-hydroxycinnamate + H2O <=> cis-2-Hydroxycinnamate + D-Glucose (R04998, EC 3.2.1.21). Catalysed by beta-glucosidase: FO059_06750; beta-glucosidase: FO059_05650.
- 3-Dehydroshikimate => 3,5-Dehydroshikimate. 3-Dehydroshikimate + NADP+ <=> 3,5-Dehydroshikimate + NADPH + H+ (R12885, EC 1.1.1.25). Catalysed by shikimate dehydrogenase: FO059_15930.

Name of this pathway: Biosynthesis of various plant secondary metabolites - Tomitella fengzijianii
KEGG pathway toy00999
Class: Metabolism > Biosynthesis of other secondary metabolites
